Pathway: Protein export - Bacillus altitudinis
KEGG pathway balt03060
Organism: Bacillus altitudinis (Prokaryotes > Bacteria > Bacilli > Bacillus)
The steps and any description are KEGG's general ones. This genome's genes are matched to them by orthology.
Class: Genetic Information Processing > Folding, sorting and degradation

The protein export is the active transport of proteins from the cytoplasm to the exterior of the cell, or to the periplasmic compartment in Gram-negative bacteria. The sec dependent pathway is the general protein export system that transports newly synthesized proteins into or across the cell membrane. The translocation channel is formed from a conserved trimeric membrane protein complex, called the Sec61/SecY complex. The twin-arginine translocation (Tat) pathway is another protein transport system that transports folded proteins in bacteria, archaea, and chloroplasts. Many Tat systems comprise three functionally different membrane proteins, TatA, TatB, and TatC, but TatA and TatE seem to have overlapping functions, with TatA having by far the more important role.

Genes:
* secY (CFN77_00840): preprotein translocase subunit SecY [K03076]
* secE (CFN77_00660): preprotein translocase subunit SecE [K03073]
* secG (CFN77_16235): preprotein translocase subunit SecG [K03075]
* secDF (CFN77_12840): protein translocase subunit SecDF [K12257]
* yajC (CFN77_12865): preprotein translocase subunit YajC [K03210]
* yidC (CFN77_11405): membrane protein insertase YidC [K03217]
* yidC (CFN77_19735): YidC family membrane integrase SpoIIIJ [K03217]
* secA (CFN77_16915): preprotein translocase subunit SecA [K03070; EC 7.4.2.8]
* CFN77_08165: signal recognition particle protein [K03106; EC 3.6.5.4]
* ffs (CFN77_00135): signal recognition particle sRNA large type [K01983]
* ftsY (CFN77_08155): signal recognition particle-docking protein FtsY [K03110]
* tatA (CFN77_03050): twin-arginine translocase TatA/TatE family subunit [K03116]
* tatC (CFN77_03055): twin-arginine translocase subunit TatC [K03118]
* lepB (CFN77_04480): signal peptidase I [K03100; EC 3.4.21.89]
* lepB (CFN77_05270): signal peptidase I [K03100; EC 3.4.21.89]
* lepB (CFN77_07340): signal peptidase I [K03100; EC 3.4.21.89]
* CFN77_07900: lipoprotein signal peptidase [K03101; EC 3.4.23.36]
* CFN77_11740: signal peptidase I [K13280; EC 3.4.21.89]
